A KEGG organism pathway
Organism: Cutibacterium equinum (Prokaryotes > Bacteria > Actinomycetota > Cutibacterium)
Projected from a reference pathway through KEGG orthologs, so not all of it need apply to this organism.

Interactions and regulation (reference wiring, genes placed by orthology):
Key: -> activation, -| inhibition, => induced expression, =| repressed expression, --- binding, -+- dissociation, ..> indirect effect, -/- lost interaction, ... state change.
ptsP -> O6R08_00465 [ptsH]/O6R08_01585 [ptsH] (phosphorylation)
O6R08_00465 [ptsH]/O6R08_01585 [ptsH] -> the complex of O6R08_01315 [crr]/O6R08_03150 [crr] + O6R08_01320 [ptsG]; O6R08_03130 [nagE]; O6R08_01315 [crr]/O6R08_03150 [crr]; O6R08_05010 [bglF]; O6R08_01600 [srlB]; the complex of O6R08_01605 [gatB]/O6R08_01650 [gatB] + O6R08_01645 [gatA] (phosphorylation)
The complex of O6R08_01315 [crr]/O6R08_03150 [crr] + O6R08_01320 [ptsG] is linked to D-Glucose 6-phosphate (relation type not given)
O6R08_03130 [nagE] is linked to N-Acetyl-D-glucosamine 6-phosphate (relation type not given)
O6R08_01315 [crr]/O6R08_03150 [crr] is linked to Maltose 6'-phosphate/D-Glucose 6-phosphate (relation type not given)
O6R08_05010 [bglF] is linked to Arbutin 6-phosphate/Salicin 6-phosphate (relation type not given)
O6R08_01315 [crr]/O6R08_03150 [crr] is linked to Arbutin 6-phosphate/Salicin 6-phosphate/6-Phospho-beta-D-glucosyl-(1,4)-D-glucose (relation type not given)
O6R08_01315 [crr]/O6R08_03150 [crr] is linked to N-Acetylmuramic acid 6-phosphate (relation type not given)
O6R08_01315 [crr]/O6R08_03150 [crr] is linked to alpha,alpha'-Trehalose 6-phosphate (relation type not given)
The complex of O6R08_01605 [gatB]/O6R08_01650 [gatB] + O6R08_01645 [gatA] is linked to Galactitol 1-phosphate (relation type not given)
O6R08_01600 [srlB] is linked to Sorbitol 6-phosphate (relation type not given)
O6R08_00465 [ptsH]/O6R08_01585 [ptsH] -> O6R08_00470 [fruA] (phosphorylation)
D-Glucose is linked to the complex of O6R08_01315 [crr]/O6R08_03150 [crr] + O6R08_01320 [ptsG] (relation type not given)
N-Acetyl-D-glucosamine is linked to O6R08_03130 [nagE] (relation type not given)
Maltose/D-Glucose is linked to O6R08_01315 [crr]/O6R08_03150 [crr] (relation type not given)
Arbutin/Salicin is linked to O6R08_05010 [bglF] (relation type not given)
Arbutin/Salicin/Cellobiose is linked to O6R08_01315 [crr]/O6R08_03150 [crr] (relation type not given)
alpha,alpha-Trehalose is linked to O6R08_01315 [crr]/O6R08_03150 [crr] (relation type not given)
N-Acetylmuramate is linked to O6R08_01315 [crr]/O6R08_03150 [crr] (relation type not given)
D-Sorbitol is linked to O6R08_01600 [srlB] (relation type not given)
Galactitol is linked to the complex of O6R08_01605 [gatB]/O6R08_01650 [gatB] + O6R08_01645 [gatA] (relation type not given)

Genes:
ptsP (O6R08_01580): phosphoenolpyruvate--protein phosphotransferase [K08483; EC 2.7.3.9]
O6R08_00465: HPr family phosphocarrier protein [K02784]
O6R08_01585: HPr family phosphocarrier protein [K02784]
O6R08_01315: PTS glucose transporter subunit IIA [K02777; EC 2.7.1.-]
O6R08_03150: glucose PTS transporter subunit IIA [K02777; EC 2.7.1.-]
O6R08_01320: PTS transporter subunit EIIC [K02779; EC 2.7.1.199]
O6R08_03130: PTS transporter subunit EIIC [K02804; EC 2.7.1.193]
O6R08_05010: glucose PTS transporter subunit IIA [K02757; EC 2.7.1.-]
O6R08_01600: PTS glucitol/sorbitol transporter subunit IIA [K02781; EC 2.7.1.198]
O6R08_01645: PTS sugar transporter subunit IIA [K02773; EC 2.7.1.200]
O6R08_01605: PTS sugar transporter subunit IIB [K02774; EC 2.7.1.200]
O6R08_01650: PTS sugar transporter subunit IIB [K02774; EC 2.7.1.200]
O6R08_00470: fructose-specific PTS transporter subunit EIIC [K02770; EC 2.7.1.202]

This pathway is Phosphotransferase system (PTS) - Cutibacterium equinum.
KEGG pathway cequ02060
Class: Environmental Information Processing > Membrane transport
